tetrahydrofolate salvage from 5,10-methenyltetrahydrofolate

Organism: Physcomitrella patens
Source: MossCyc enzyme list, placed on PMN pathways by enzyme name (computationally predicted pathway/genome database)

Steps:
1. a 5,10-methenyltetrahydrofolate + H2O <=> an N10-formyltetrahydrofolate + H+ (EC 3.5.4.9; METHENYLTHFCYCLOHYDRO-RXN)
   enzyme: methenyltetrahydrofolate cyclohydrolase, encoded by Pp3c11_24200, Pp3c22_13130, Pp3c27_5410, Pp3c7_11840, Pp3c7_1350, Pp3c6_29520
2. an N10-formyltetrahydrofolate + N1-(5-phospho-β-D-ribosyl)glycinamide => a tetrahydrofolate + N2-formyl-N1-(5-phospho-β-D-ribosyl)glycinamide + H+ (EC 2.1.2.2; GART-RXN)
   enzyme: phosphoribosylglycinamide formyltransferase, encoded by Pp3c13_14970, Pp3s32_101

Genes (8): Pp3c11_24200, Pp3c22_13130, Pp3c27_5410, Pp3c7_11840, Pp3c7_1350, Pp3c6_29520, Pp3c13_14970, Pp3s32_101

Identifier: PWY-6613
Synonyms: folic acid salvage; folate salvage; THF salvage
Pathway class: Folate Biosynthesis
Linked pathways: 5,6,7,8-tetrahydrofolate -> folate polyglutamylation
Evidence in the reference record: experimental

Summary (from the reference record of this pathway):
General Background

Tetrahydrofolate (vitamin B9) and its derivatives, commonly termed folates, are essential cofactors that facilitate the transfer of one-carbon units from donor molecules into important biosynthetic pathways leading to methionine, purine, and pyrimidine biosynthesis. Folates also mediate the interconversion of serine and glycine, play a role in histidine catabolism [PMID 11001804], and in plants are also involved in photorespiration, amino acid metabolism and chloroplastic protein biosynthesis [PMID 11960743] [PMID 12644692].

Folates are abundant in green leaves, and folic acid was initially isolated from a large amount (four tons) of spinach leaves. The name folate is derived from the Latin folium (leaf) [PMID 3067148].

Folates are modified by the addition of glutamate moieties conjugated one to another via a series of γ-glutamyl links to form an oligo-γ-glutamyl tail. The polyglutamylated forms are usually preferred by the enzymes that use folates since the turnover rate of those compounds is markedly increased [PMID 9190084]. In addition, in eukaryotic cells the glutamylated forms of folate facilitate the retention of the vitamin within the cell and its subcellular compartments [PMID 1916088].

tetrahydropteroyl mono-L-glutamate (H4PteGlu1) is merely the parent structure of this large family of coenzymes. Members of the family differ in the oxidation state of the pteridine ring, the character of the one-carbon substituent at the N5 and N10 positions (see folate transformations I), and the number of conjugated glutamate residues (see folate polyglutamylation).

About This Pathway

While plants and many microorganisms can synthesize folate coenzymes by the de novo synthesis pathway (see superpathway of tetrahydrofolate biosynthesis), many of them are also capable of salvaging folate from different varieties, such as the 5,10-methenyl form, or the 5- or 10-formyl forms. This pathway describes the conversion of pre-existing 5,10-methylene-tetrahydrofolate and N10-formyl-tetrahydrofolate to tetrahydrofolate.

As vertebrates are not able to synthesize folate in vivo, they are absolutely dependent on nutritional sources, making folate a vitamin. Food folates exist mainly as the polyglutamylated forms N5-methyl-tetrahydrofolate and N10-formyl-tetrahydrofolate (formyl-H4PteGlun) [PMID 405403]. The polyglutamyl folates are first hydrolyzed to monoglutamate forms by γ-glutamyl hydrolase, and subsequently metabolized into N5-methyl-tetrahydropteroyl mono-L-glutamate. More about that process is found at the pathway glutamate removal from folates.

Insufficient supply of the vitamin in vertebrates leads to anemia in adults, and has been shown to cause neural tube malformation in human embryos [PMID 11744531]. In addition, folate defficiency has been linked to a number of other birth defects, several types of cancer, dementia, affective disorders, Down's syndrom, and serious conditions affecting pregnancy outcome (for a review, see [PMID 11001804]).
